Organism: Pleomorphomonas SM30, genome GCA_003966995.1 (Alphaproteobacteria); 2 of 3 orthologous groups of one pathway present.

- SrkA, Homoserine kinase (COG2334; EC 2.7.1.39): OHA_1_00437 (BBE70869.1, 327 aa), OHA_1_01204 (BBE71625.1, 352 aa), OHA_1_01822 (BBE72233.1, 326 aa)
- ThrC, Threonine synthase (COG0498; EC 4.2.3.1): OHA_1_01829 (BBE72240.1, 469 aa)
Not found in this genome: ThrB (COG0083)

Pathway or system: Threonine biosynthesis.
